EMBL GEMs Nitrobacter hamburgensis X14: Tyrosine, Tryptophan, and Phenylalanine Metabolism
Organism: Nitrobacter hamburgensis X14
20 reactions and 20 genes.
The model file names no subsystems; reactions are grouped by the subsystem or pathway that their identifiers have in BiGG, VMH, KEGG or MetaCyc, so a group may be only a fragment of its pathway.

1. 3-deoxy-D-arabino-heptulosonate 7-phosphate synthetase, EC 2.5.1.54
   D-Erythrose 4-phosphate + H2O + Phosphoenolpyruvate -> 2-Dehydro-3-deoxy-D-arabino-heptonate 7-phosphate + Phosphate  (cytosol)
   Genes: WP_011509995.1

2. 3-dehydroquinate synthase, EC 4.2.3.4
   2-Dehydro-3-deoxy-D-arabino-heptonate 7-phosphate -> 3-Dehydroquinate + Phosphate  (cytosol)
   Genes: WP_011509085.1 or WP_011509530.1

3. 3-dehydroquinate dehydratase, irreversible, EC 4.2.1.10
   3-Dehydroquinate -> 3-Dehydroshikimate + H2O  (cytosol)
   Genes: WP_011510656.1

4. Shikimate dehydrogenase, EC 1.1.1.282
   3-Dehydroshikimate + H+ + NADPH <-> NADP+ + Shikimate  (cytosol)
   Genes: WP_011509651.1

5. Shikimate kinase, EC 2.7.1.71
   ATP + Shikimate -> ADP + H+ + Shikimate 5-phosphate  (cytosol)
   Genes: WP_011509084.1

6. 3-phosphoshikimate 1-carboxyvinyltransferase, EC 2.5.1.19
   Phosphoenolpyruvate + Shikimate 5-phosphate <-> 5-O-(1-Carboxyvinyl)-3-phosphoshikimate + Phosphate  (cytosol)
   Genes: WP_011508772.1

7. Chorismate synthase, EC 4.2.3.5
   5-O-(1-Carboxyvinyl)-3-phosphoshikimate -> Chorismate + Phosphate  (cytosol)
   Genes: WP_011509353.1

8. Anthranilate synthase, EC 4.1.3.27
   Chorismate + L-Glutamine -> Anthranilate + L-Glutamate + H+ + Pyruvate  (cytosol)
   Genes: WP_011511629.1

9. Anthranilate phosphoribosyltransferase, EC 2.4.2.18
   Anthranilate + 5-Phospho-alpha-D-ribose 1-diphosphate -> Diphosphate + N-(5-Phospho-D-ribosyl)anthranilate  (cytosol)
   Genes: WP_011510231.1 or WP_011511629.1

10. Phosphoribosylanthranilate isomerase (irreversible), EC 5.3.1.24
   N-(5-Phospho-D-ribosyl)anthranilate -> 1-(2-Carboxyphenylamino)-1-deoxy-D-ribulose 5-phosphate  (cytosol)
   Genes: WP_011508672.1

11. Indole-3-glycerol-phosphate synthase, EC 4.1.1.48
   1-(2-Carboxyphenylamino)-1-deoxy-D-ribulose 5-phosphate + H+ -> C'-(3-Indolyl)-glycerol 3-phosphate + CO2 + H2O  (cytosol)
   Genes: WP_011510230.1

12. Tryptophan synthase (indoleglycerol phosphate), EC 4.2.1.20
   C'-(3-Indolyl)-glycerol 3-phosphate + L-Serine -> Glyceraldehyde 3-phosphate + H2O + L-Tryptophan  (cytosol)
   Genes: WP_011508670.1 and WP_011508671.1

13. Tryptophan synthase (indoleglycerol phosphate), EC 4.2.1.20
   C'-(3-Indolyl)-glycerol 3-phosphate -> Glyceraldehyde 3-phosphate + Indole  (cytosol)
   Genes: WP_011508670.1

14. Tryptophan synthase (indole), EC 4.2.1.20
   Indole + L-Serine -> H2O + L-Tryptophan  (cytosol)
   Genes: WP_011508671.1

15. Phenylalanine transaminase, EC 2.6.1.9
   2-Oxoglutarate + L-Phenylalanine <-> L-Glutamate + Phenylpyruvate  (cytosol)
   Genes: WP_011508732.1 or WP_011509266.1 or WP_011509645.1

16. Tyrosine transaminase, EC 2.6.1.1, 2.6.1.5, 2.6.1.57
   2-Oxoglutarate + L-Tyrosine <-> 3-(4-Hydroxyphenyl)pyruvate + L-Glutamate  (cytosol)
   Genes: WP_011508732.1 or WP_011509266.1 or WP_011509645.1

17. Indolepyruvate ferredoxin oxidoreductase (phenylpyvurate)
   CoA + Phenylpyruvate + Ferredoxin (oxidized form 4:2) <-> CO2 + H+ + Phenylacetyl-CoA + Ferredoxin (reduced form 4:2)  (cytosol)

18. Chorismate mutase, EC 5.4.99.5
   Chorismate -> Prephenate  (cytosol)
   Genes: WP_041358677.1

19. Prephenate dehydrogenase, EC 1.3.1.12
   NAD+ + Prephenate -> 3-(4-Hydroxyphenyl)pyruvate + CO2 + NADH  (cytosol)
   Genes: WP_011508772.1 or WP_011509265.1

20. Prephenate dehydratase, EC 4.2.1.91
   H+ + Prephenate -> CO2 + H2O + Phenylpyruvate  (cytosol)
   Genes: WP_011508965.1 or WP_041358677.1

Genes: WP_011510231.1, WP_011511629.1, WP_041358677.1, WP_011509353.1, WP_011509995.1, WP_011509085.1, WP_011509530.1, WP_011510656.1, WP_011510230.1, WP_011508732.1, WP_011509266.1, WP_011509645.1, WP_011508772.1, WP_011509265.1, WP_011508965.1, WP_011508672.1, WP_011509651.1, WP_011509084.1, WP_011508670.1, WP_011508671.1